# Coenzyme metabolism > tetrapyrrol biosynthesis > heme synthesis and modification

Organism: Ostreococcus lucimarinus
Source: MapMan bin assignment (Mercator4 X4, Ensembl Plants 39)

Coenzyme metabolism > tetrapyrrol biosynthesis > heme synthesis and modification > ferrochelatase (1):
- OSTLU_2831 (hypothetical protein)

Coenzyme metabolism > tetrapyrrol biosynthesis > heme synthesis and modification > heme oxygenase (1):
OSTLU_89558

Identifier: 7.12.5
Parent bin: Coenzyme metabolism > tetrapyrrol biosynthesis
Child terms with annotated genes: Coenzyme metabolism > tetrapyrrol biosynthesis > heme synthesis and modification > ferrochelatase (1); Coenzyme metabolism > tetrapyrrol biosynthesis > heme synthesis and modification > heme oxygenase (1)
